A KEGG organism pathway
Organism: Flavobacterium azooxidireducens (Prokaryotes > Bacteria > Bacteroidota > Flavobacterium)
Genes are placed on KEGG's reference pathway by orthology. The organism may not use every step.

Reactions:
* beta-Alanine => Pantothenate. ATP + (R)-Pantoate + beta-Alanine <=> AMP + Diphosphate + Pantothenate (R02473, EC 6.3.2.1). Catalysed by pantoate--beta-alanine ligase: panC (M0M57_05165).
* L-Aspartate => beta-Alanine. L-Aspartate <=> beta-Alanine + CO2 (R00489, EC 4.1.1.11). Catalysed by aspartate 1-decarboxylase: M0M57_05170.
* 3-Aminopropanal => beta-Alanine. 3-Aminopropanal + NAD+ + H2O <=> beta-Alanine + NADH + H+ (R00904, EC 1.2.1.3). Catalysed by aldehyde dehydrogenase (NAD+): M0M57_00905.
* 4-Aminobutyraldehyde => 4-Aminobutanoate. 4-Aminobutyraldehyde + NAD+ + H2O <=> 4-Aminobutanoate + NADH + H+ (R02549, EC 1.2.1.3). Catalysed by aldehyde dehydrogenase (NAD+): M0M57_00905.

This pathway is beta-Alanine metabolism - Flavobacterium azooxidireducens.
KEGG pathway faz00410
Class: Metabolism > Metabolism of other amino acids
